Pathway: Nucleotide excision repair - Phanerochaete carnosa
KEGG pathway pco03420
Organism: Phanerochaete carnosa (Eukaryotes > Fungi > Basidiomycetes > Agaricomycetes)
Genes are placed on KEGG's reference pathway by orthology. The organism may not use every step.
Class: Genetic Information Processing > Replication and repair

Nucleotide excision repair (NER) is a mechanism to recognize and repair bulky DNA damage caused by compounds, environmental carcinogens, and exposure to UV-light. In humans hereditary defects in the NER pathway are linked to at least three diseases: xeroderma pigmentosum (XP), Cockayne syndrome (CS), and trichothiodystrophy (TTD). The repair of damaged DNA involves at least 30 polypeptides within two different sub-pathways of NER known as transcription-coupled repair (TCR-NER) and global genome repair (GGR-NER). TCR refers to the expedited repair of lesions located in the actively transcribed strand of genes by RNA polymerase II (RNAP II). In GGR-NER the first step of damage recognition involves XPC-hHR23B complex together with XPE complex (in prokaryotes, uvrAB complex). The following steps of GGR-NER and TCR-NER are similar.

## Genes
- PHACADRAFT_193443: hypothetical protein [K03657; EC 5.6.2.4]
- PHACADRAFT_253837: hypothetical protein [K03868; EC 2.3.2.32]
- PHACADRAFT_167952: hypothetical protein [K10609]
- PHACADRAFT_214459: hypothetical protein [K10609]
- PHACADRAFT_181065: hypothetical protein [K10610]
- PHACADRAFT_177064: hypothetical protein [K10838]
- PHACADRAFT_258558: hypothetical protein [K10839]
- PHACADRAFT_246551: hypothetical protein [K03006; EC 2.7.7.6]
- PHACADRAFT_247866: hypothetical protein [K03010; EC 2.7.7.6]
- PHACADRAFT_258319: hypothetical protein [K03011]
- PHACADRAFT_105721: hypothetical protein [K03012]
- PHACADRAFT_251606: hypothetical protein [K03013]
- PHACADRAFT_175251: hypothetical protein [K03015]
- PHACADRAFT_152837: hypothetical protein [K03016]
- PHACADRAFT_160812: hypothetical protein [K03017]
- PHACADRAFT_212353: hypothetical protein [K03007]
- PHACADRAFT_251231: hypothetical protein [K03008]
- PHACADRAFT_153133: hypothetical protein [K02202; EC 2.7.11.22, 2.7.11.23]
- PHACADRAFT_84769: hypothetical protein [K06634]
- PHACADRAFT_252066: hypothetical protein [K10843; EC 5.6.2.4]
- PHACADRAFT_256068: hypothetical protein [K10844; EC 5.6.2.3]
- PHACADRAFT_210756: hypothetical protein [K10845]
- PHACADRAFT_185111: hypothetical protein [K03142]
- PHACADRAFT_258371: hypothetical protein [K03143]
- PHACADRAFT_171015: hypothetical protein [K03144]
- PHACADRAFT_193460: hypothetical protein [K10846]
- PHACADRAFT_204003: hypothetical protein [K10847]
- PHACADRAFT_255854: hypothetical protein [K07466]
- PHACADRAFT_173451: hypothetical protein [K10739]
- PHACADRAFT_28352: hypothetical protein [K10740]
- PHACADRAFT_246128: hypothetical protein [K10740]
- PHACADRAFT_149022: hypothetical protein [K10848; EC 3.1.-.-]
- PHACADRAFT_174878: hypothetical protein [K10849]
- PHACADRAFT_104509: hypothetical protein [K02327; EC 2.7.7.7]
- PHACADRAFT_173871: hypothetical protein [K02328]
- PHACADRAFT_264153: hypothetical protein [K03505]
- PHACADRAFT_99155: hypothetical protein [K02324; EC 2.7.7.7]
- PHACADRAFT_181204: hypothetical protein [K02325; EC 2.7.7.7]
- PHACADRAFT_262974: hypothetical protein [K02326; EC 2.7.7.7]
- PHACADRAFT_253458: hypothetical protein [K04802]
- PHACADRAFT_157248: hypothetical protein [K10754]
- PHACADRAFT_111883: hypothetical protein [K10755]
- PHACADRAFT_144345: hypothetical protein [K10755]
- PHACADRAFT_152803: hypothetical protein [K10756]
- PHACADRAFT_171504: hypothetical protein [K10756]
- PHACADRAFT_204217: hypothetical protein [K10747; EC 6.5.1.1, 6.5.1.6, 6.5.1.7]
